# Nitrogen metabolism - Flaviflexus ciconiae
KEGG pathway flh00910
Organism: Flaviflexus ciconiae (Prokaryotes > Bacteria > Actinomycetota > Flaviflexus)
Derived from the reference map by orthology, which does not show that the pathway is active here.
Class: Metabolism > Energy metabolism

Dissimilatory nitrate reduction, nitrate => ammonia (module M00530, partly present)
1) Nitrate => Nitrite. Nitrite + Acceptor + H2O <=> Nitrate + Reduced acceptor (R00798, EC 1.7.99.-). Catalysed by nitrate reductase / nitrite oxidoreductase, beta subunit: narH (EJ997_08650); nitrate reductase gamma subunit: narI (EJ997_08640). Alternatively: Nitrate + Hydroquinone <=> Nitrite + Quinone + H2O (R09497, EC 1.7.5.1). Catalysed by nitrate reductase / nitrite oxidoreductase, beta subunit: narH; nitrate reductase gamma subunit: narI.
2) Nitrite => Ammonia. Ammonia + 2 H2O + 6 Ferricytochrome c <=> Nitrite + 6 Ferrocytochrome c + 6 H+ (R05712, EC 1.7.2.2). Catalysed by nitrite reductase (cytochrome c-552): EJ997_01795; cytochrome c nitrite reductase small subunit: nrfH (EJ997_01790).

Further reactions
Nitrite => Nitric oxide. Nitric oxide + H2O + Ferricytochrome c <=> Nitrite + Ferrocytochrome c + H+ (R00783, EC 1.7.2.1). Catalysed by nitrite reductase (NO-forming): EJ997_03130.
Nitrite => Nitric oxide. Nitric oxide + H2O + Oxidized azurin <=> Nitrite + Reduced azurin + H+ (R00785, EC 1.7.2.1). Catalysed by nitrite reductase (NO-forming): EJ997_03130.
Carbamoyl phosphate => Carbamate. ATP + Carbamate <=> ADP + Carbamoyl phosphate (R01395, EC 2.7.2.2). Catalysed by carbamate kinase: arcC (EJ997_09990).
Ammonia => L-Glutamine. ATP + L-Glutamate + Ammonia <=> ADP + Orthophosphate + L-Glutamine (R00253, EC 6.3.1.2). Catalysed by glutamine synthetase: glnA (EJ997_02200).
L-Glutamate <=> Ammonia. L-Glutamate + NADP+ + H2O <=> 2-Oxoglutarate + Ammonia + NADPH + H+ (R00248, EC 1.4.1.4). Catalysed by glutamate dehydrogenase (NADP+): EJ997_08050.
Nitrile => Ammonia. Nitrile + 2 H2O <=> Carboxylate + Ammonia (R00540, EC 3.5.5.1). Catalysed by nitrilase: EJ997_01990.

Other genes on the map
EJ997_08660: NarK/NasA family nitrate transporter [K02575]
